5-phospho-alpha-D-ribose 1-diphosphate biosynthesis in Alloacidobacterium dinghuense

Class: Metabolic intermediate biosynthesis. Proteins placed by automatic annotation (unreviewed entries).

Sub-pathway: 5-phospho-alpha-D-ribose 1-diphosphate from D-ribose 5-phosphate (route I)
Step 1 of 1: ribose-phosphate diphosphokinase (EC 2.7.6.1). Genes: prs (H7849_18670, A0A7G8BR94)
  D-ribose 5-phosphate + ATP = 5-phospho-alpha-D-ribose 1-diphosphate + AMP + H(+) [RHEA:15609]
